# Exopolysaccharide biosynthesis - Pirellula staleyi
KEGG pathway psl00543
Organism: Pirellula staleyi (Prokaryotes > Bacteria > Planctomycetota > Pirellula)
Projected from a reference pathway through KEGG orthologs, so not all of it need apply to this organism.
Class: Metabolism > Glycan biosynthesis and metabolism

## Genes
  Psta_0101: Undecaprenyl-phosphate glucose phosphotransferase [K03606; EC 2.7.8.31]
  Psta_4663: glycosyl transferase family 4 [K02851; EC 2.7.8.33, 2.7.8.35]
  Psta_1700: glycosyl transferase group 1 [K20999]
  Psta_4420: Serine O-acetyltransferase [K00640; EC 2.3.1.30]
  Psta_1298: ExoV-like protein [K13665]
